L-isoleucine biosynthesis in Falsigemmobacter intermedius

Class: Amino-acid biosynthesis. Proteins placed by automatic annotation (unreviewed entries).

Sub-pathway: 2-oxobutanoate from L-threonine
Step 1 of 1: threonine ammonia-lyase (EC 4.3.1.19). Genes: ilvA (EP867_14640, A0A444M8Z0)
  L-threonine = 2-oxobutanoate + NH4(+) [RHEA:22108]

Sub-pathway: 2-oxobutanoate from pyruvate
Step 1 of 3: (R)-citramalate synthase (EC 2.3.3.21). Genes: EP867_13485 (A0A3S3WJU6)
  pyruvate + acetyl-CoA + H2O = (3R)-citramalate + CoA + H(+) [RHEA:19045]

Sub-pathway: L-isoleucine from 2-oxobutanoate
Step 1 of 4: acetolactate synthase (EC 2.2.1.6). Genes: EP867_10375 (A0A3S3UVM1), ilvN (EP867_10380, A0A3S3WN18)
  2 pyruvate + H(+) = (2S)-2-acetolactate + CO2 [RHEA:25249]
Step 2 of 4: ketol-acid reductoisomerase (NADP(+)) (EC 1.1.1.86); ketol-acid reductoisomerase [NAD(P)(+)] (EC 1.1.1.383). Genes: ilvC (EP867_06550, A0A444MDA0)
  (2R)-2,3-dihydroxy-3-methylbutanoate + NADP(+) = (2S)-2-acetolactate + NADPH + H(+) [RHEA:22068]
  (2R,3R)-2,3-dihydroxy-3-methylpentanoate + NADP(+) = (S)-2-ethyl-2-hydroxy-3-oxobutanoate + NADPH + H(+) [RHEA:13493]
Step 3 of 4: dihydroxy-acid dehydratase (EC 4.2.1.9). Genes: ilvD (EP867_05275, A0A444MEI3)
  (2R)-2,3-dihydroxy-3-methylbutanoate = 3-methyl-2-oxobutanoate + H2O [RHEA:24809]
  (2R,3R)-2,3-dihydroxy-3-methylpentanoate = (S)-3-methyl-2-oxopentanoate + H2O [RHEA:27694]
Step 4 of 4: branched-chain-amino-acid transaminase (EC 2.6.1.42). Genes: ilvE (EP867_04640, A0A3S3UBM4)
  L-valine + 2-oxoglutarate = 3-methyl-2-oxobutanoate + L-glutamate [RHEA:24813]
  L-leucine + 2-oxoglutarate = 4-methyl-2-oxopentanoate + L-glutamate [RHEA:18321]
  L-isoleucine + 2-oxoglutarate = (S)-3-methyl-2-oxopentanoate + L-glutamate [RHEA:24801]
